ADP-L-glycero-beta-D-manno-heptose biosynthesis in Imhoffiella purpurea

Class: Nucleotide-sugar biosynthesis. Proteins placed by automatic annotation (unreviewed entries).

Sub-pathway: ADP-L-glycero-beta-D-manno-heptose from D-glycero-beta-D-manno-heptose 7-phosphate
Step 1 of 4: D-glycero-beta-D-manno-heptose-7-phosphate kinase (EC 2.7.1.167); D-glycero-beta-D-manno-heptose 1-phosphate adenylyltransferase (EC 2.7.7.70). Genes: hldE (D779_1010, W9VFJ5)
  D-glycero-beta-D-manno-heptose 7-phosphate + ATP = D-glycero-beta-D-manno-heptose 1,7-bisphosphate + ADP + H(+) [RHEA:27473]
  D-glycero-beta-D-manno-heptose 1-phosphate + ATP + H(+) = ADP-D-glycero-beta-D-manno-heptose + diphosphate [RHEA:27465]
